# Chromatin organisation > nucleosome remodeling > ISWI chromatin remodeling complexes > shared ATPase component (CHR11/CHR17)

Organism: Sequoiadendron giganteum
Source: MapMan bin assignment (PLAZA 5.0)

Genes assigned to this bin (1):
- SEGI_06653

Identifier: 12.4.2.1
Parent bin: Chromatin organisation > nucleosome remodeling > ISWI chromatin remodeling complexes
